Pathway: Styrene degradation - Rhodoferax lithotrophicus
KEGG pathway rlh00643
Organism: Rhodoferax lithotrophicus (Prokaryotes > Bacteria > Betaproteobacteria > Rhodoferax)
Genes are placed on KEGG's reference pathway by orthology. The organism may not use every step.
Only part of this genome's gene assignments is listed here.
Class: Metabolism > Xenobiotics biodegradation and metabolism

## Reactions
3-Vinylcatechol => 2-Hydroxy-6-oxoocta-2,4,7-trienoate. 3-Vinylcatechol + Oxygen <=> 2-Hydroxy-6-oxoocta-2,4,7-trienoate (R05404, EC 1.13.11.2). Catalysed by catechol 2,3-dioxygenase: MIZ03_1018.
